MapMan bin: RNA biosynthesis > transcriptional regulation > Homeobox  transcription factor superfamily > transcription factor (HD-ZIP I/II)
Species: Marchantia polymorpha
Database: MapMan bin assignment (PLAZA 5.0)
Identifier: 15.5.3.1
Parent bin: RNA biosynthesis > transcriptional regulation > Homeobox  transcription factor superfamily

Genes assigned to this bin (2):
- Mapoly0069s0069
- Mapoly0007s0221
